D-erythroascorbate biosynthesis in Hesseltinella vesiculosa

Class: Cofactor biosynthesis. Proteins placed by automatic annotation (unreviewed entries).

Sub-pathway: dehydro-D-arabinono-1,4-lactone from D-arabinose
Step 2 of 2: D-arabinono-1,4-lactone oxidase (EC 1.1.3.37). Genes: DM01DRAFT_1272788 (A0A1X2GNG9)
  D-arabinono-1,4-lactone + O2 = dehydro-D-arabinono-1,4-lactone + H2O2 + H(+) [RHEA:23756]
